Pathway: Nitrogen metabolism - Mycolicibacterium madagascariense
KEGG pathway mmag00910
Organism: Mycolicibacterium madagascariense (Prokaryotes > Bacteria > Actinomycetota > Mycolicibacterium)
Derived from the reference map by orthology, which does not show that the pathway is active here.
Class: Metabolism > Energy metabolism

## Assimilatory nitrate reduction, nitrate => ammonia (module M00531, partly present)
(1) Nitrate => Nitrite. Reaction R00791 or R00794 or R00796 or R00798. No gene is listed for this step.
(2) Nitrite => Ammonia. Ammonia + 3 NAD+ + 2 H2O <=> Nitrite + 3 NADH + 3 H+ (R00787, EC 1.7.1.4). Catalysed by nitrite reductase [NAD(P)H] small subunit: MMAD_34050; nitrite reductase [NAD(P)H] large subunit: nasD (MMAD_34040). Alternatively: Ammonia + 3 NADP+ + 2 H2O <=> Nitrite + 3 NADPH + 3 H+ (R00789, EC 1.7.1.4). Catalysed by nitrite reductase [NAD(P)H] small subunit: MMAD_34050; nitrite reductase [NAD(P)H] large subunit: nasD.

## Further reactions
  Ammonia => L-Glutamine. ATP + L-Glutamate + Ammonia <=> ADP + Orthophosphate + L-Glutamine (R00253, EC 6.3.1.2). Catalysed by glutamine synthetase: MMAD_04010, MMAD_29030, glnA_1 (MMAD_29740), glnA_2 (MMAD_34840), glnA_3 (MMAD_34870), glnN (MMAD_37610), glnT (MMAD_50220), glnA3 (MMAD_03360), MMAD_22360.
  L-Glutamate <=> Ammonia. L-Glutamate + NAD+ + H2O <=> 2-Oxoglutarate + Ammonia + NADH + H+ (R00243, EC 1.4.1.2). Catalysed by glutamate dehydrogenase: gdh_2 (MMAD_38010).
  L-Glutamate <=> Ammonia. L-Glutamate + NADP+ + H2O <=> 2-Oxoglutarate + Ammonia + NADPH + H+ (R00248, EC 1.4.1.13). Catalysed by glutamate synthase (NADPH) large chain: MMAD_27140, MMAD_52290; glutamate synthase (NADPH) small chain: MMAD_27150, gltD (MMAD_52280).
  L-Glutamine => L-Glutamate. 2 L-Glutamate + NADP+ <=> L-Glutamine + 2-Oxoglutarate + NADPH + H+ (R00114, EC 1.4.1.13). Catalysed by glutamate synthase (NADPH) large chain: MMAD_27140, MMAD_52290; glutamate synthase (NADPH) small chain: MMAD_27150, gltD.
  CO2 => HCO3-. HCO3- + H+ <=> CO2 + H2O (R10092, EC 4.2.1.1). Catalysed by carbonic anhydrase: mtcA2 (MMAD_48850), MMAD_04250.
  HCO3- + Cyanate => Carbamate. Cyanate + H+ + HCO3- <=> CO2 + Carbamate (R03546, EC 4.2.1.104). Catalysed by cyanate lyase: cynS (MMAD_37640).
  2-Nitropropane => Nitrite. Ethylnitronate + Oxygen + Reduced FMN <=> Acetaldehyde + Nitrite + FMN + H2O (R00025, EC 1.13.12.16). Catalysed by nitronate monooxygenase: MMAD_28730, MMAD_40750.
  Formamide => Ammonia + Formate. Formamide + H2O <=> Formate + Ammonia (R00524, EC 3.5.1.49). Catalysed by formamidase: MMAD_04640, MMAD_19410.
  Nitrile => Ammonia. Nitrile + 2 H2O <=> Carboxylate + Ammonia (R00540, EC 3.5.5.1). Catalysed by nitrilase: MMAD_29040.

## Other genes on the map
  MMAD_34020: putative integral membrane nitrite extrusion protein NarK3 [K02575]
